L-lysine degradation via saccharopine pathway in Gillisia mitskevichiae

Class: Amino-acid degradation. Proteins placed by automatic annotation (unreviewed entries).

Sub-pathway: glutaryl-CoA from L-lysine
Step 6 of 6: dihydrolipoyllysine-residue succinyltransferase (EC 2.3.1.61). Genes: BC962_0777 (A0A495PYV3)
  N(6)-[(R)-dihydrolipoyl]-L-lysyl-[protein] + succinyl-CoA = N(6)-[(R)-S(8)-succinyldihydrolipoyl]-L-lysyl-[protein] + CoA [RHEA:15213]
